# Oxidative phosphorylation - Spirosoma taeanense
KEGG pathway stae00190
Organism: Spirosoma taeanense (Prokaryotes > Bacteria > Bacteroidota > Spirosoma)
Derived from the reference map by orthology, which does not show that the pathway is active here.
Only part of this genome's gene assignments is listed here.
Class: Metabolism > Energy metabolism

Reactions
- Succinate + Quinone => Fumarate + Hydroquinone. Quinone + Succinate <=> Hydroquinone + Fumarate (R02164, EC 1.3.5.1). Catalysed by succinate dehydrogenase flavoprotein subunit: HNV11_20790; succinate dehydrogenase iron-sulfur subunit: HNV11_20785; succinate dehydrogenase cytochrome b subunit: HNV11_20795.
- Ubiquinone + NADH + H+ => Ubiquinol + NAD+. Ubiquinone + NADH + H+ + 4 H+ <=> Ubiquinol + NAD+ + 4 H+ (R11945, EC 7.1.1.2). Catalysed by NADH-quinone oxidoreductase subunit A: HNV11_02220, HNV11_21015; NADH-quinone oxidoreductase subunit B: HNV11_21020; NADH-quinone oxidoreductase subunit C: HNV11_03805, HNV11_21025; NADH-quinone oxidoreductase subunit D: HNV11_21030, HNV11_22105; NADH-quinone oxidoreductase subunit E: nuoE (HNV11_21035); NADH-quinone oxidoreductase subunit F: nuoF (HNV11_21040); NADH-quinone oxidoreductase subunit G: HNV11_21045; NADH-quinone oxidoreductase subunit H: nuoH (HNV11_07790), nuoH (HNV11_21050); NADH-quinone oxidoreductase subunit I: HNV11_21055; NADH-quinone oxidoreductase subunit J: HNV11_02535, HNV11_21060; NADH-quinone oxidoreductase subunit K: nuoK (HNV11_00075); NADH-quinone oxidoreductase subunit L: nuoL (HNV11_00080), HNV11_01670; NADH-quinone oxidoreductase subunit M: HNV11_00085, HNV11_01675; NADH-quinone oxidoreductase subunit N: HNV11_00090, HNV11_18050; NAD(P)H-quinone oxidoreductase subunit 4L: nuoK (HNV11_01655).

Other genes on the map
- HNV11_01865: cytochrome ubiquinol oxidase subunit I [K00425; EC 7.1.1.7]
- cydB (HNV11_01860): cytochrome d ubiquinol oxidase subunit II [K00426; EC 7.1.1.7]
- ppk1 (HNV11_06170): polyphosphate kinase 1 [K00937; EC 2.7.4.1]
- HNV11_07875: inorganic pyrophosphatase [K01507; EC 3.6.1.1]
- atpB (HNV11_05685): F-type H+-transporting ATPase subunit a [K02108]
- atpF (HNV11_05695): F-type H+-transporting ATPase subunit b [K02109]
- atpE (HNV11_05690): F-type H+-transporting ATPase subunit c [K02110]
- HNV11_19555: F0F1 ATP synthase subunit alpha [K02111; EC 7.1.2.2, 7.2.2.1]
- atpD (HNV11_21195): F0F1 ATP synthase subunit beta [K02112; EC 7.1.2.2, 7.2.2.1]
- atpH (HNV11_05700): F-type H+-transporting ATPase subunit delta [K02113]
- atpC (HNV11_21190): F-type H+-transporting ATPase subunit epsilon [K02114]
- atpG (HNV11_19560): F-type H+-transporting ATPase subunit gamma [K02115]
- cyoE (HNV11_21950): protoheme IX farnesyltransferase [K02257; EC 2.5.1.141]
- HNV11_21955: COX15/CtaA family protein [K02259; EC 1.17.99.9]
- HNV11_21960: cytochrome c oxidase subunit I [K02274; EC 7.1.1.9]
- HNV11_21965: cytochrome c oxidase subunit II [K02275; EC 7.1.1.9]
- HNV11_19640: heme-copper oxidase subunit III [K02276; EC 7.1.1.9]
- HNV11_21940: cytochrome oxidase subunit III [K02276; EC 7.1.1.9]
- HNV11_21945: cytochrome oxidase subunit III [K02276; EC 7.1.1.9]
- HNV11_21935: cytochrome C oxidase subunit IV family protein [K02277; EC 7.1.1.9]
- HNV11_00850: NAD(P)/FAD-dependent oxidoreductase [K03885; EC 1.6.5.9]
- HNV11_17350: NAD(P)/FAD-dependent oxidoreductase [K03885; EC 1.6.5.9]

Modules complete in this genome
- NADH:quinone oxidoreductase, prokaryotes (M00144)
- Cytochrome c oxidase, prokaryotes (M00155)
- F-type ATPase, prokaryotes and chloroplasts (M00157)
